Glycine and Serine Metabolism in Thiomicrospira pelophila DSM 1534
Subsystem of EMBL GEMs Thiomicrospira pelophila DSM 1534, a genome-scale metabolic model of Thiomicrospira pelophila DSM 1534. It holds 7 reactions and 7 genes.
The model file names no subsystems; reactions are grouped by the subsystem or pathway that their identifiers have in BiGG, VMH, KEGG or MetaCyc, so a group may be only a fragment of its pathway.

- ATP + (R)-Glycerate => D-Glycerate 2-phosphate + ADP + H+ in the cytosol. Glycerate kinase (EC 2.7.1.31), encoded by WP_038125780.1.
- 3-Phospho-D-glycerate + Nicotinamide adenine dinucleotide => 3-Phosphohydroxypyruvate + H+ + Nicotinamide adenine dinucleotide - reduced in the cytosol. Phosphoglycerate dehydrogenase (EC 1.1.1.95), no gene assigned.
- 3-Phosphohydroxypyruvate + L-Glutamate => 2-Oxoglutarate + O-Phospho-L-serine in the cytosol. Phosphoserine transaminase (EC 2.6.1.52), encoded by WP_029934726.1.
- H2O + O-Phospho-L-serine => Phosphate + L-Serine in the cytosol. Phosphoserine phosphatase (L-serine) (EC 3.1.3.3), encoded by WP_029934975.1 or WP_029935371.1 or WP_029935646.1.
- L-Serine + 5,6,7,8-Tetrahydrofolate <=> Glycine + H2O + 5,10-Methylenetetrahydrofolate in the cytosol. Glycine hydroxymethyltransferase, reversible (EC 2.1.2.1), encoded by WP_029934339.1.
- Acetyl-CoA + Glycine <=> L-2-Amino-3-oxobutanoate + Coenzyme A in the cytosol. Glycine C-acetyltransferase (EC 2.3.1.37), no gene assigned.
- L-Serine => Ammonium + Pyruvate in the cytosol. L-serine deaminase (EC 4.3.1.19), encoded by WP_029935274.1.

Genes: WP_029934339.1, WP_038125780.1, WP_029934726.1, WP_029934975.1, WP_029935371.1, WP_029935646.1, WP_029935274.1